Glycerolipid metabolism - Rhizobium jaguaris
KEGG pathway rjg00561
Organism: Rhizobium jaguaris (Prokaryotes > Bacteria > Alphaproteobacteria > Rhizobium)
Genes are placed on KEGG's reference pathway by orthology. The organism may not use every step.
Class: Metabolism > Lipid metabolism

Reactions
1-Acyl-sn-glycerol 3-phosphate => Phosphatidate. Phosphatidate + CoA <=> 1-Acyl-sn-glycerol 3-phosphate + Acyl-CoA (R02241, EC 2.3.1.51). Catalysed by 1-acyl-sn-glycerol-3-phosphate acyltransferase: CCGE525_19355.
UDP-glucose => UDP-6-sulfoquinovose. UDP-glucose + Sulfite <=> UDP-6-sulfoquinovose + H2O (R05775, EC 3.13.1.1). Catalysed by UDP-sulfoquinovose synthase: CCGE525_16925.
Glycerol => sn-Glycerol 3-phosphate. ATP + Glycerol <=> ADP + sn-Glycerol 3-phosphate (R00847, EC 2.7.1.30). Catalysed by glycerol kinase: glpK (CCGE525_14440), CCGE525_27190.
Acyl phosphate + sn-Glycerol 3-phosphate => 1-Acyl-sn-glycerol 3-phosphate. Acyl phosphate + sn-Glycerol 3-phosphate <=> 1-Acyl-sn-glycerol 3-phosphate + Orthophosphate (R12241, EC 2.3.1.275). Catalysed by acyl phosphate:glycerol-3-phosphate acyltransferase: plsY (CCGE525_08335), CCGE525_09130.
1,2-Diacyl-sn-glycerol => Phosphatidate. ATP + 1,2-Diacyl-sn-glycerol <=> ADP + Phosphatidate (R02240, EC 2.7.1.107). Catalysed by diacylglycerol kinase (ATP): CCGE525_11755.
Digalactosyl-diacylglycerol => 1,2-Diacyl-3-beta-D-galactosyl-sn-glycerol. Digalactosyl-diacylglycerol + H2O <=> 1,2-Diacyl-3-beta-D-galactosyl-sn-glycerol + D-Galactose (R04470, EC 3.2.1.22). Catalysed by alpha-galactosidase: CCGE525_29675, CCGE525_29700.
1,2-Diacyl-sn-glycerol => 1,2-Diacyl-3-alpha-D-glucosyl-sn-glycerol. UDP-glucose + 1,2-Diacyl-sn-glycerol <=> UDP + 1,2-Diacyl-3-alpha-D-glucosyl-sn-glycerol (R10850, EC 2.4.1.337). Catalysed by 1,2-diacylglycerol 3-alpha-glucosyltransferase/glucuronosyltransferase: CCGE525_14340.
Glycerone => Glycerone phosphate. Phosphoenolpyruvate + Glycerone <=> Pyruvate + Glycerone phosphate (R01012, EC 2.7.1.121). Catalysed by phosphoenolpyruvate---glycerone phosphotransferase subunit DhaK: dhaK (CCGE525_31900), CCGE525_31910, dhaK (CCGE525_32390); phosphoenolpyruvate---glycerone phosphotransferase subunit DhaL: dhaL (CCGE525_31895), dhaL (CCGE525_31905), dhaL (CCGE525_32395).
D-Glyceraldehyde <=> D-Glycerate. D-Glyceraldehyde + NAD+ + H2O <=> D-Glycerate + NADH + H+ (R01752, EC 1.2.1.3). Catalysed by aldehyde dehydrogenase (NAD+): CCGE525_28095, CCGE525_30340.
D-Glycerate => 2-Phospho-D-glycerate. D-Glycerate + ATP <=> 2-Phospho-D-glycerate + ADP (R08572, EC 2.7.1.165). Catalysed by glycerate 2-kinase: CCGE525_16555, CCGE525_37945.
Glycerol <=> D-Glyceraldehyde. Glycerol + NADP+ <=> D-Glyceraldehyde + NADPH + H+ (R01041, EC 1.1.1.2). Catalysed by alcohol dehydrogenase (NADP+): CCGE525_12390.
Acyl-[acyl-carrier protein] => Acyl phosphate. Acyl-[acyl-carrier protein] + Orthophosphate <=> Acyl phosphate + Acyl-carrier protein (R12240, EC 2.3.1.274). Catalysed by phosphate acyltransferase: plsX (CCGE525_07760).
